# RNA degradation - Rossellomorea sedimentorum
KEGG pathway rsj03018
Organism: Rossellomorea sedimentorum (Prokaryotes > Bacteria > Bacilli > Rossellomorea)
Projected from a reference pathway through KEGG orthologs, so not all of it need apply to this organism.
Only part of this genome's gene assignments is listed here.
Class: Genetic Information Processing > Folding, sorting and degradation

The correct processing, quality control and turnover of cellular RNA molecules are critical to many aspects in the expression of genetic information. In eukaryotes, two major pathways of mRNA decay exist and both pathways are initiated by poly(A) shortening of the mRNA. In the 5' to 3' pathway, this is followed by decapping which then permits the 5' to 3' exonucleolytic degradation of transcripts. In the 3' to 5' pathway, the exosome, a large multisubunit complex, plays a key role. The exosome exists in archaeal cells, too. In bacteria, endoribonuclease E, a key enzyme involved in RNA decay and processing, organizes a protein complex called degradosome. RNase E or R interacts with the phosphate-dependent exoribonuclease polynucleotide phosphorylase, DEAD-box helicases, and additional factors in the RNA-degrading complex.

Genes
- pfkA (V1502_15935): 6-phosphofructokinase 1 [K00850; EC 2.7.1.11]
- pnp (V1502_07530): polyribonucleotide nucleotidyltransferase [K00962; EC 2.7.7.8]
- eno (V1502_17825): enolase 1/2/3 [K01689; EC 4.2.1.11]
- rho (V1502_19570): transcription termination factor Rho [K03628]
- hfq (V1502_07770): host factor-I protein [K03666]
- dnaK (V1502_14895): molecular chaperone DnaK [K04043]
- groL (V1502_01570): chaperonin GroEL [K04077; EC 5.6.1.7]
- rnr (V1502_17805): ribonuclease R [K12573; EC 3.1.13.1]
- rny (V1502_07665): ribonucrease Y [K18682; EC 3.1.-.-]
